Organism: Zoysia japonica ssp. nagirizaki
Source: MapMan bin assignment (PLAZA 5.0)

Genes assigned to this bin (2):
- Zjn_sc00044.1.g02780.1.sm.mk
- Zjn_sc00027.1.g05230.1.am.mkhc

MapMan bin: RNA processing > RNA modification > pseudouridylation > tRNA pseudouridine synthase (TruD)
Identifier: 16.5.3.3
Parent bin: RNA processing > RNA modification > pseudouridylation
